3-deoxy-D-manno-octulosonate biosynthesis in Aestuariibaculum marinum

Class: Carbohydrate biosynthesis. Proteins placed by automatic annotation (unreviewed entries).

Sub-pathway: 3-deoxy-D-manno-octulosonate from D-ribulose 5-phosphate
Step 2 of 3: 3-deoxy-8-phosphooctulonate synthase (EC 2.5.1.55). Genes: kdsA (ICJ85_09780, A0A8J6PYB2)
  D-arabinose 5-phosphate + phosphoenolpyruvate + H2O = 3-deoxy-alpha-D-manno-2-octulosonate-8-phosphate + phosphate [RHEA:14053]
